3,4-dihydroxybenzoate biosynthesis in Klugiella xanthotipulae

Class: Aromatic compound metabolism. Proteins placed by automatic annotation (unreviewed entries).

Sub-pathway: 3,4-dihydroxybenzoate from 3-dehydroquinate
Step 2 of 2: 3-dehydroshikimate dehydratase (EC 4.2.1.118). Genes: FB466_2529 (A0A543HT92)
  3-dehydroshikimate = 3,4-dihydroxybenzoate + H2O [RHEA:24848]
